RNA processing > RNA homeostasis > NGD No-Go Decay > Ribosome-associated Quality Control (RQC) complex > component RQC2
Glycine max, MapMan bin assignment (MapMan store resource 533)

Identifier: 16.4.7.2.3
Parent bin: RNA processing > RNA homeostasis > NGD No-Go Decay > Ribosome-associated Quality Control (RQC) complex

Genes assigned to this bin (2):
- LOC100803745 (nuclear export mediator factor NEMF)
- LOC100807437 (nuclear export mediator factor NEMF)
